UMP biosynthesis via salvage pathway in Sulfitobacter brevis

Class: Pyrimidine metabolism. Proteins placed by automatic annotation (unreviewed entries).

Sub-pathway: UMP from uracil
Step 1 of 1: uracil phosphoribosyltransferase (EC 2.4.2.9). Genes: upp (SAMN04488523_104296, A0A1I1XC64)
  UMP + diphosphate = 5-phospho-alpha-D-ribose 1-diphosphate + uracil [RHEA:13017]
